Organism: Mollisia scopiformis. Proteins placed by automatic annotation (unreviewed entries).

Sub-pathway: acetoacetyl-CoA from succinyl-CoA
Step 1 of 1: 3-oxoacid CoA-transferase (EC 2.8.3.5). Genes: LY89DRAFT_657834 (A0A132BBR8), LY89DRAFT_117730 (A0A194X367), LY89DRAFT_607788 (A0A194XRT2)
  a 3-oxo acid + succinyl-CoA = a 3-oxoacyl-CoA + succinate [RHEA:24564]

Pathway: succinyl-CoA degradation (ketone metabolism) in Mollisia scopiformis.
